One subsystem of Gut microbiome atlas model msp_0267, a genome-scale metabolic model of unclassified Bacteroides (metagenomic species pangenome msp_0267): 14 reactions.
The model file names no subsystems; reactions are grouped by the subsystem or pathway that their identifiers have in BiGG, VMH, KEGG or MetaCyc, so a group may be only a fragment of its pathway.

reaction | equation | compartment | EC | gene rule | PMID
5alpha-pregnane-3,20-dione:NADP+ 5-oxidoreductase | NADPH + H+ + Progesterone -> NADP + 5alpha-Pregnane-3,20-dione | cytosol | 1.3.1.30 | - | -
Cortisol:NADP+ 11-oxidoreductase | NADPH + H+ + Cortisone -> NADP + Cortisol | cytosol | 1.1.1.146 | - | -
3beta-Hydroxyandrost-5-en-17-one 3-sulfate sulfohydrolase | H2O + Dehydroepiandrosterone sulfate -> Sulfate + H+ + DHA | cytosol | 3.1.6.2 | - | -
Cholesterol-sulfate sulfohydrolase | Sulfate + Cholesterol <-> H2O + Cholesterol sulfate | cytosol | 3.1.6.2 | - | -
Pregnenolone-sulfate sulfohydrolase | Sulfate + Pregnenolone <-> H2O + Pregnenolone sulfate | cytosol | 3.1.6.2 | - | -
Corticosterone:NADP+ 11-oxidoreductase | NADP + Corticosterone <-> NADPH + H+ + 11-Dehydrocorticosterone | cytosol | 1.1.1.146 | - | -
Estrone 3-sulfate sulfohydrolase | H2O + Estrone 3-sulfate -> Sulfate + H+ + Estrone | cytosol | 3.1.6.1 | - | -
11beta-Hydroxyandrost-4-ene-3,17-dione:NADP+ 11-oxidoreductase | NADP + 4-Androsten-11beta-ol-3,17-dione <-> NADPH + H+ + Adrenosterone | cytosol | 1.1.1.146 | - | -
Cortolone:NAD+ oxidoreductase | NADH + H+ + Urocortisone -> NAD + Cortolone | cytosol | 1.1.1.53 | - | -
Cortol:NAD+ oxidoreductase | NADH + H+ + Urocortisol -> NAD + Cortol | cytosol | 1.1.1.53 | - | -
Tetrahydrocorticosterone:NADP+ 11-oxidoreductase | NADP + Tetrahydrocorticosterone <-> NADPH + H+ + 5beta-Pregnane-3alpha,21-diol-11,20-dione | cytosol | 1.1.1.146 | - | -
3alpha,20alpha,21-Trihydroxy-5beta-pregnane-11-one:NAD+ | NADH + H+ + 5beta-Pregnane-3alpha,21-diol-11,20-dione -> NAD + 3alpha,20alpha,21-Trihydroxy-5beta-pregnane-11-one | cytosol | 1.1.1.53 | - | -
Pregnanediol:NAD+ oxidoreductase | NADH + H+ + 3alpha-Hydroxy-5beta-pregnane-20-one -> NAD + Diol | cytosol | 1.1.1.53 | - | -
5alpha-Dihydrodeoxycorticosterone:NADP+ 5-oxidoreductase | NADPH + H+ + DOC <-> NADP + Allopregnane-21-ol-3,20-dione | cytosol | 1.3.1.30 | - | -

Subsystem: Steroid hormone biosynthesis